Pathway: Homologous recombination - Thalassococcus sp. S3
KEGG pathway thaa03440
Organism: Thalassococcus sp. S3 (Prokaryotes > Bacteria > Alphaproteobacteria > Thalassococcus)
Genes are placed on KEGG's reference pathway by orthology. The organism may not use every step.
Class: Genetic Information Processing > Replication and repair

[Genes]
* recJ (CFI11_08205): single-stranded-DNA-specific exonuclease RecJ [K07462; EC 3.1.-.-]
* CFI11_10630: single-stranded DNA-binding protein [K03111]
* CFI11_01020: DNA replication/repair protein RecF [K03629]
* CFI11_02110: DNA repair protein RecO [K03584]
* CFI11_20135: recombination protein RecR [K06187]
* recA (CFI11_11250): recombinase RecA [K03553]
* CFI11_01205: DNA polymerase I [K02335; EC 2.7.7.7]
* CFI11_17390: Holliday junction branch migration protein RuvA [K03550]
* CFI11_17385: Holliday junction branch migration DNA helicase RuvB [K03551; EC 5.6.2.4]
* CFI11_17395: crossover junction endodeoxyribonuclease RuvC [K01159; EC 3.1.21.10]
* CFI11_10785: ATP-dependent DNA helicase RecG [K03655; EC 5.6.2.4]
* CFI11_17815: DNA polymerase III subunit alpha [K02337; EC 2.7.7.7]
* CFI11_01015: DNA polymerase III subunit beta [K02338; EC 2.7.7.7]
* CFI11_20115: DNA polymerase III subunit gamma/tau [K02343; EC 2.7.7.7]
* CFI11_21670: DNA polymerase III subunit delta [K02340; EC 2.7.7.7]
* CFI11_15545: DNA polymerase III subunit delta' [K02341; EC 2.7.7.7]
* CFI11_00020: DNA polymerase III subunit epsilon [K02342; EC 2.7.7.7]
* CFI11_14350: DNA polymerase III subunit epsilon [K02342; EC 2.7.7.7]
* CFI11_10425: DNA polymerase III subunit chi [K02339; EC 2.7.7.7]
* CFI11_17420: primosomal protein N' [K04066; EC 5.6.2.4]
